# Teichoic acid biosynthesis - Allomicrovenator marinus
KEGG pathway bbae00552
Organism: Allomicrovenator marinus (Prokaryotes > Bacteria > Deltaproteobacteria > Allomicrovenator)
Projected from a reference pathway through KEGG orthologs, so not all of it need apply to this organism.
Class: Metabolism > Glycan biosynthesis and metabolism

[Reactions]
di-trans,poly-cis-Undecaprenyl diphosphate => di-trans,poly-cis-Undecaprenyl phosphate. di-trans,poly-cis-Undecaprenyl diphosphate + H2O <=> di-trans,poly-cis-Undecaprenyl phosphate + Orthophosphate (R05627, EC 3.6.1.27). Catalysed by undecaprenyl-diphosphatase: FRD01_21450.
UDP-D-glucose + 1,2-Diacyl-sn-glycerol => beta-Glc-DAG. UDP-D-glucose + 1,2-Diacyl-sn-glycerol <=> UDP + beta-Glc-DAG (R12898, EC 2.4.1.315). Catalysed by processive 1,2-diacylglycerol beta-glucosyltransferase: FRD01_21800.
UDP-D-glucose + beta-Glc-DAG => Glc2-DAG. UDP-D-glucose + beta-Glc-DAG <=> UDP + Glc2-DAG (R12899, EC 2.4.1.315). Catalysed by processive 1,2-diacylglycerol beta-glucosyltransferase: FRD01_21800.
